Pathway: Mismatch repair - Tigriopus californicus (tidepool copepod)
KEGG pathway tcf03430
Organism: Tigriopus californicus (tidepool copepod) (Eukaryotes > Animals > other Arthropods > Crustaceans)
Derived from the reference map by orthology, which does not show that the pathway is active here.
Only part of this genome's gene assignments is listed here.
Class: Genetic Information Processing > Replication and repair

[Genes]
  PolD1 (131883433): DNA polymerase delta subunit 1 [K02327; EC 2.7.7.7]
  PolD2 (131889098): DNA polymerase delta subunit 2 [K02328]
  mtSSB (131878509): single-strand DNA-binding protein [K03111]
  131878369: DNA polymerase delta subunit 3 [K03504]
  PCNA (131888731): proliferating cell nuclear antigen [K04802]
  Mlh1 (131890396): DNA mismatch repair protein MLH1 [K08734]
  131888911: DNA mismatch repair protein MSH2 [K08735]
  131887819: DNA mismatch repair protein MSH3 [K08736]
  Msh6 (131891072): DNA mismatch repair protein MSH6 [K08737]
  RPA2 (131884126): replication factor A2 [K10739]
  tos (131887921): exonuclease 1 [K10746; EC 3.1.-.-]
  DNAlig1 (131876922): DNA ligase 1 [K10747; EC 6.5.1.1, 6.5.1.6, 6.5.1.7]
  Gnf1 (131882972): replication factor C subunit 1 [K10754]
  RfC38 (131883992): replication factor C subunit 3-like [K10756]
  Pms2 (131881337): DNA mismatch repair protein PMS2 [K10858]
